# Terpenoid backbone biosynthesis - Chlamydia avium
KEGG pathway cav00900
Organism: Chlamydia avium (Prokaryotes > Bacteria > Chlamydiota > Chlamydia)
Projected from a reference pathway through KEGG orthologs, so not all of it need apply to this organism.
Class: Metabolism > Metabolism of terpenoids and polyketides

Terpenoids, also known as isoprenoids, are a large class of natural products consisting of isoprene (C5) units. There are two biosynthetic pathways, the mevalonate pathway and the non-mevalonate pathway or the MEP/DOXP pathway, for the terpenoid building blocks: isopentenyl diphosphate (IPP) and dimethylallyl diphosphate (DMAPP). The action of prenyltransferases then generates higher-order building blocks: geranyl diphosphate (GPP), farsenyl diphosphate (FPP), and geranylgeranyl diphosphate (GGPP), which are the precursors of monoterpenoids (C10), sesquiterpenoids (C15), and diterpenoids (C20), respectively. Condensation of these building blocks gives rise to the precursors of sterols (C30) and carotenoids (C40). The MEP/DOXP pathway is absent in higher animals and fungi, but in green plants the MEP/DOXP and mevalonate pathways co-exist in separate cellular compartments. The MEP/DOXP pathway, operating in the plastids, is responsible for the formation of essential oil monoterpenes and linalyl acetate, some sesquiterpenes, diterpenes, and carotenoids and phytol. The mevalonate pathway, operating in the cytosol, gives rise to triterpenes, sterols, and most sesquiterpenes.

C5 isoprenoid biosynthesis, non-mevalonate pathway (module M00096, partly present)
1. D-Glyceraldehyde 3-phosphate + Pyruvate <=> 1-Deoxy-D-xylulose 5-phosphate. Pyruvate + D-Glyceraldehyde 3-phosphate <=> 1-Deoxy-D-xylulose 5-phosphate + CO2 (R05636, EC 2.2.1.7). Catalysed by 1-deoxy-D-xylulose-5-phosphate synthase: dxs (M832_01250).
2. 1-Deoxy-D-xylulose 5-phosphate => 2-C-Methyl-D-erythritol 4-phosphate. 2-C-Methyl-D-erythritol 4-phosphate + NADP+ <=> 1-Deoxy-D-xylulose 5-phosphate + NADPH + H+ (R05688, EC 1.1.1.267). Catalysed by 1-deoxy-D-xylulose-5-phosphate reductoisomerase: dxr (M832_02480).
3. 2-C-Methyl-D-erythritol 4-phosphate => 4-(Cytidine 5'-diphospho)-2-C-methyl-D-erythritol. 2-C-Methyl-D-erythritol 4-phosphate + CTP <=> 4-(Cytidine 5'-diphospho)-2-C-methyl-D-erythritol + Diphosphate (R05633, EC 2.7.7.60). Catalysed by 2-C-methyl-D-erythritol 4-phosphate cytidylyltransferase: ispD (M832_09630).
4. 4-(Cytidine 5'-diphospho)-2-C-methyl-D-erythritol => 2-Phospho-4-(cytidine 5'-diphospho)-2-C-methyl-D-erythritol. 4-(Cytidine 5'-diphospho)-2-C-methyl-D-erythritol + ATP <=> 2-Phospho-4-(cytidine 5'-diphospho)-2-C-methyl-D-erythritol + ADP (R05634, EC 2.7.1.148). Catalysed by 4-diphosphocytidyl-2-C-methyl-D-erythritol kinase: ispE (M832_05830).
5. 2-Phospho-4-(cytidine 5'-diphospho)-2-C-methyl-D-erythritol => 2-C-Methyl-D-erythritol 2,4-cyclodiphosphate. 2-Phospho-4-(cytidine 5'-diphospho)-2-C-methyl-D-erythritol <=> 2-C-Methyl-D-erythritol 2,4-cyclodiphosphate + CMP (R05637, EC 4.6.1.12). Catalysed by 2-C-methyl-D-erythritol 2,4-cyclodiphosphate synthase: ispF (M832_00290).
6. 2-C-Methyl-D-erythritol 2,4-cyclodiphosphate => 1-Hydroxy-2-methyl-2-butenyl 4-diphosphate. Reaction R08689 or R10859. No gene is listed for this step.
7. 1-Hydroxy-2-methyl-2-butenyl 4-diphosphate => Isopentenyl diphosphate. 1-Hydroxy-2-methyl-2-butenyl 4-diphosphate + 2 Reduced ferredoxin + 2 H+ <=> Isopentenyl diphosphate + 2 Oxidized ferredoxin + H2O (R05884, EC 1.17.7.4). Catalysed by 4-hydroxy-3-methylbut-2-en-1-yl diphosphate reductase: ispH (M832_05140).
8. Isopentenyl diphosphate <=> Dimethylallyl diphosphate. Reaction R01123. No gene is listed for this step.

C10-C20 isoprenoid biosynthesis, bacteria (module M00364, partly present)
1. Dimethylallyl diphosphate + Isopentenyl diphosphate => Geranyl diphosphate. Dimethylallyl diphosphate + Isopentenyl diphosphate <=> Diphosphate + Geranyl diphosphate (R01658, EC 2.5.1.1). Catalysed by geranylgeranyl diphosphate synthase, type II: ggpP4 (M832_07960).
2. Geranyl diphosphate + Isopentenyl diphosphate => trans,trans-Farnesyl diphosphate. Geranyl diphosphate + Isopentenyl diphosphate <=> Diphosphate + trans,trans-Farnesyl diphosphate (R02003, EC 2.5.1.10). Catalysed by geranylgeranyl diphosphate synthase, type II: ggpP4.
3. trans,trans-Farnesyl diphosphate + Isopentenyl diphosphate => Geranylgeranyl diphosphate. trans,trans-Farnesyl diphosphate + Isopentenyl diphosphate <=> Diphosphate + Geranylgeranyl diphosphate (R02061, EC 2.5.1.29). Catalysed by geranylgeranyl diphosphate synthase, type II: ggpP4.

Further reactions
- trans-Anhydromevalonate 5-phosphate => Isopentenyl phosphate. trans-Anhydromevalonate 5-phosphate <=> Isopentenyl phosphate + CO2 (R12895, EC 4.1.1.126). Catalysed by flavin prenyltransferase: M832_03320.
- 1-Hydroxy-2-methyl-2-butenyl 4-diphosphate => Dimethylallyl diphosphate. Dimethylallyl diphosphate + 2 Oxidized ferredoxin + H2O <=> 1-Hydroxy-2-methyl-2-butenyl 4-diphosphate + 2 Reduced ferredoxin + 2 H+ (R08210, EC 1.17.7.4). Catalysed by 4-hydroxy-3-methylbut-2-en-1-yl diphosphate reductase: ispH.
